Organism: Mediterraneibacter faecis. Proteins placed by automatic annotation (unreviewed entries).

Sub-pathway: L-asparagine from L-aspartate (ammonia route)
Step 1 of 1: aspartate--ammonia ligase (EC 6.3.1.1). Genes: asnA (GMD21_11855, A0A844KG45)
  L-aspartate + NH4(+) + ATP = L-asparagine + AMP + diphosphate + H(+) [RHEA:11372]

Pathway: L-asparagine biosynthesis (amino-acid biosynthesis) in Mediterraneibacter faecis.
